Organism: Kalanchoe marnieriana
Source: PlantRegMap (part 3 of 4)
Method: promoter scan with the factor's binding motif, no further support

Genes with the motif in their promoter, continued:
Kalax.0241s0056, Kalax.0241s0060, Kalax.0241s0062, Kalax.0241s0066, Kalax.0241s0070, Kalax.0242s0003, Kalax.0242s0020, Kalax.0242s0025, Kalax.0243s0005, Kalax.0243s0006, Kalax.0243s0012, Kalax.0243s0015, Kalax.0243s0016, Kalax.0243s0026, Kalax.0243s0028, Kalax.0243s0030, Kalax.0243s0033, Kalax.0243s0048, Kalax.0244s0010, Kalax.0244s0017, Kalax.0244s0026, Kalax.0244s0041, Kalax.0244s0047, Kalax.0244s0049, Kalax.0245s0001,
Kalax.0245s0005, Kalax.0245s0024, Kalax.0246s0015, Kalax.0246s0016, Kalax.0246s0020, Kalax.0246s0021, Kalax.0246s0024, Kalax.0246s0027, Kalax.0247s0001, Kalax.0247s0039, Kalax.0247s0045, Kalax.0247s0048, Kalax.0247s0049, Kalax.0247s0053, Kalax.0248s0007, Kalax.0248s0008, Kalax.0248s0009, Kalax.0248s0017, Kalax.0248s0019, Kalax.0248s0023, Kalax.0248s0030, Kalax.0248s0036, Kalax.0248s0047, Kalax.0248s0048, Kalax.0248s0050,
Kalax.0248s0051, Kalax.0248s0055, Kalax.0249s0006, Kalax.0249s0007, Kalax.0249s0009, Kalax.0249s0011, Kalax.0249s0016, Kalax.0249s0018, Kalax.0249s0030, Kalax.0249s0031, Kalax.0250s0003, Kalax.0250s0009, Kalax.0250s0012, Kalax.0250s0020, Kalax.0250s0021, Kalax.0250s0022, Kalax.0250s0039, Kalax.0250s0043, Kalax.0250s0044, Kalax.0250s0045, Kalax.0250s0048, Kalax.0251s0035, Kalax.0251s0036, Kalax.0252s0007, Kalax.0252s0011,
Kalax.0252s0013, Kalax.0252s0020, Kalax.0252s0021, Kalax.0252s0022, Kalax.0252s0028, Kalax.0252s0036, Kalax.0252s0039, Kalax.0252s0041, Kalax.0252s0044, Kalax.0253s0007, Kalax.0253s0016, Kalax.0253s0031, Kalax.0253s0041, Kalax.0253s0048, Kalax.0253s0060, Kalax.0254s0003, Kalax.0254s0009, Kalax.0254s0010, Kalax.0254s0023, Kalax.0254s0026, Kalax.0254s0028, Kalax.0254s0034, Kalax.0254s0035, Kalax.0254s0036, Kalax.0254s0038,
Kalax.0255s0008, Kalax.0255s0013, Kalax.0255s0014, Kalax.0255s0024, Kalax.0255s0026, Kalax.0256s0001, Kalax.0256s0002, Kalax.0256s0003, Kalax.0256s0006, Kalax.0256s0009, Kalax.0256s0016, Kalax.0256s0026, Kalax.0256s0027, Kalax.0256s0048, Kalax.0256s0050, Kalax.0256s0052, Kalax.0257s0020, Kalax.0257s0021, Kalax.0258s0003, Kalax.0258s0022, Kalax.0258s0031, Kalax.0258s0033, Kalax.0258s0035, Kalax.0258s0043, Kalax.0258s0052,
Kalax.0258s0054, Kalax.0258s0065, Kalax.0258s0068, Kalax.0258s0073, Kalax.0258s0079, Kalax.0259s0002, Kalax.0259s0008, Kalax.0259s0024, Kalax.0259s0036, Kalax.0260s0009, Kalax.0260s0037, Kalax.0261s0021, Kalax.0261s0023, Kalax.0261s0030, Kalax.0261s0031, Kalax.0261s0036, Kalax.0262s0007, Kalax.0262s0010, Kalax.0262s0011, Kalax.0262s0018, Kalax.0262s0020, Kalax.0262s0023, Kalax.0262s0033, Kalax.0262s0034, Kalax.0262s0040,
Kalax.0262s0055, Kalax.0263s0001, Kalax.0263s0006, Kalax.0263s0007, Kalax.0263s0008, Kalax.0263s0009, Kalax.0263s0010, Kalax.0263s0015, Kalax.0263s0017, Kalax.0263s0028, Kalax.0263s0043, Kalax.0263s0044, Kalax.0263s0051, Kalax.0263s0054, Kalax.0263s0057, Kalax.0263s0058, Kalax.0263s0063, Kalax.0263s0069, Kalax.0264s0005, Kalax.0264s0015, Kalax.0264s0023, Kalax.0264s0027, Kalax.0265s0004, Kalax.0265s0005, Kalax.0265s0010,
Kalax.0265s0016, Kalax.0266s0008, Kalax.0266s0010, Kalax.0266s0033, Kalax.0266s0042, Kalax.0266s0045, Kalax.0267s0002, Kalax.0267s0006, Kalax.0267s0015, Kalax.0267s0018, Kalax.0267s0026, Kalax.0267s0032, Kalax.0267s0042, Kalax.0267s0044, Kalax.0267s0051, Kalax.0267s0055, Kalax.0267s0063, Kalax.0267s0066, Kalax.0267s0067, Kalax.0268s0015, Kalax.0268s0024, Kalax.0268s0028, Kalax.0268s0046, Kalax.0268s0052, Kalax.0269s0031,
Kalax.0269s0043, Kalax.0269s0045, Kalax.0270s0026, Kalax.0270s0031, Kalax.0270s0032, Kalax.0270s0035, Kalax.0270s0045, Kalax.0270s0054, Kalax.0271s0017, Kalax.0271s0019, Kalax.0271s0032, Kalax.0271s0033, Kalax.0272s0003, Kalax.0272s0016, Kalax.0272s0018, Kalax.0273s0002, Kalax.0273s0003, Kalax.0273s0012, Kalax.0273s0017, Kalax.0273s0021, Kalax.0273s0049, Kalax.0273s0051, Kalax.0273s0056, Kalax.0273s0060, Kalax.0274s0016,
Kalax.0274s0028, Kalax.0274s0031, Kalax.0274s0032, Kalax.0274s0034, Kalax.0275s0005, Kalax.0275s0018, Kalax.0275s0019, Kalax.0275s0022, Kalax.0275s0028, Kalax.0275s0034, Kalax.0275s0038, Kalax.0275s0041, Kalax.0275s0044, Kalax.0275s0053, Kalax.0275s0054, Kalax.0275s0055, Kalax.0276s0006, Kalax.0276s0026, Kalax.0276s0027, Kalax.0277s0014, Kalax.0277s0017, Kalax.0277s0020, Kalax.0277s0030, Kalax.0277s0035, Kalax.0277s0056,
Kalax.0277s0059, Kalax.0277s0060, Kalax.0277s0062, Kalax.0277s0063, Kalax.0277s0064, Kalax.0277s0065, Kalax.0278s0005, Kalax.0278s0010, Kalax.0278s0013, Kalax.0278s0030, Kalax.0278s0033, Kalax.0278s0035, Kalax.0278s0036, Kalax.0278s0043, Kalax.0278s0044, Kalax.0278s0055, Kalax.0279s0002, Kalax.0279s0003, Kalax.0279s0006, Kalax.0279s0008, Kalax.0279s0044, Kalax.0279s0045, Kalax.0279s0052, Kalax.0279s0054, Kalax.0279s0058,
Kalax.0280s0015, Kalax.0280s0024, Kalax.0280s0032, Kalax.0280s0036, Kalax.0280s0038, Kalax.0280s0042, Kalax.0280s0048, Kalax.0280s0049, Kalax.0281s0006, Kalax.0281s0012, Kalax.0281s0013, Kalax.0281s0017, Kalax.0281s0027, Kalax.0282s0007, Kalax.0282s0018, Kalax.0282s0021, Kalax.0282s0022, Kalax.0282s0031, Kalax.0283s0004, Kalax.0283s0017, Kalax.0283s0018, Kalax.0283s0048, Kalax.0283s0053, Kalax.0283s0058, Kalax.0284s0043,
Kalax.0285s0012, Kalax.0285s0023, Kalax.0285s0030, Kalax.0285s0040, Kalax.0285s0041, Kalax.0285s0048, Kalax.0285s0058, Kalax.0286s0022, Kalax.0286s0025, Kalax.0286s0026, Kalax.0286s0028, Kalax.0286s0037, Kalax.0286s0040, Kalax.0287s0009, Kalax.0287s0011, Kalax.0287s0012, Kalax.0287s0013, Kalax.0287s0022, Kalax.0287s0033, Kalax.0287s0043, Kalax.0288s0008, Kalax.0288s0012, Kalax.0289s0001, Kalax.0289s0004, Kalax.0289s0005,
Kalax.0289s0028, Kalax.0289s0046, Kalax.0290s0001, Kalax.0290s0002, Kalax.0290s0003, Kalax.0290s0005, Kalax.0290s0008, Kalax.0290s0012, Kalax.0290s0018, Kalax.0290s0026, Kalax.0290s0034, Kalax.0290s0035, Kalax.0290s0037, Kalax.0290s0038, Kalax.0291s0005, Kalax.0291s0012, Kalax.0291s0015, Kalax.0291s0016, Kalax.0291s0019, Kalax.0291s0031, Kalax.0291s0043, Kalax.0292s0001, Kalax.0292s0010, Kalax.0292s0017, Kalax.0292s0019,
Kalax.0292s0020, Kalax.0292s0040, Kalax.0292s0043, Kalax.0292s0051, Kalax.0293s0007, Kalax.0293s0012, Kalax.0293s0020, Kalax.0293s0022, Kalax.0293s0023, Kalax.0293s0024, Kalax.0293s0029, Kalax.0293s0030, Kalax.0293s0040, Kalax.0294s0008, Kalax.0294s0009, Kalax.0294s0012, Kalax.0294s0013, Kalax.0294s0014, Kalax.0294s0021, Kalax.0294s0022, Kalax.0294s0030, Kalax.0294s0032, Kalax.0295s0003, Kalax.0295s0006, Kalax.0295s0007,
Kalax.0295s0012, Kalax.0295s0021, Kalax.0295s0023, Kalax.0296s0006, Kalax.0296s0009, Kalax.0296s0016, Kalax.0296s0046, Kalax.0297s0005, Kalax.0297s0012, Kalax.0297s0013, Kalax.0297s0016, Kalax.0297s0030, Kalax.0297s0032, Kalax.0297s0040, Kalax.0297s0041, Kalax.0297s0044, Kalax.0297s0049, Kalax.0297s0050, Kalax.0297s0052, Kalax.0298s0008, Kalax.0298s0011, Kalax.0298s0019, Kalax.0298s0023, Kalax.0298s0024, Kalax.0298s0038,
Kalax.0298s0040, Kalax.0298s0050, Kalax.0298s0052, Kalax.0298s0057, Kalax.0298s0058, Kalax.0298s0059, Kalax.0298s0066, Kalax.0298s0069, Kalax.0299s0010, Kalax.0299s0014, Kalax.0299s0022, Kalax.0299s0028, Kalax.0299s0029, Kalax.0300s0007, Kalax.0300s0025, Kalax.0300s0026, Kalax.0300s0028, Kalax.0300s0031, Kalax.0300s0034, Kalax.0300s0038, Kalax.0300s0039, Kalax.0300s0041, Kalax.0300s0042, Kalax.0300s0050, Kalax.0300s0051,
Kalax.0301s0006, Kalax.0301s0007, Kalax.0301s0017, Kalax.0301s0023, Kalax.0301s0026, Kalax.0301s0034, Kalax.0302s0014, Kalax.0302s0022, Kalax.0302s0033, Kalax.0302s0042, Kalax.0302s0051, Kalax.0302s0056, Kalax.0303s0008, Kalax.0303s0012, Kalax.0303s0024, Kalax.0303s0029, Kalax.0303s0041, Kalax.0304s0005, Kalax.0304s0023, Kalax.0304s0034, Kalax.0304s0036, Kalax.0305s0009, Kalax.0305s0011, Kalax.0305s0034, Kalax.0305s0041,
Kalax.0305s0044, Kalax.0306s0012, Kalax.0306s0020, Kalax.0306s0021, Kalax.0307s0017, Kalax.0307s0030, Kalax.0307s0033, Kalax.0307s0037, Kalax.0307s0039, Kalax.0308s0001, Kalax.0308s0005, Kalax.0308s0006, Kalax.0308s0007, Kalax.0308s0026, Kalax.0308s0037, Kalax.0309s0014, Kalax.0309s0016, Kalax.0309s0025, Kalax.0309s0026, Kalax.0309s0029, Kalax.0309s0030, Kalax.0310s0003, Kalax.0310s0007, Kalax.0310s0010, Kalax.0310s0014,
Kalax.0310s0016, Kalax.0310s0025, Kalax.0310s0028, Kalax.0310s0031, Kalax.0310s0033, Kalax.0310s0049, Kalax.0310s0052, Kalax.0310s0059, Kalax.0310s0060, Kalax.0310s0064, Kalax.0311s0003, Kalax.0311s0010, Kalax.0311s0023, Kalax.0311s0024, Kalax.0311s0026, Kalax.0311s0027, Kalax.0311s0030, Kalax.0311s0034, Kalax.0311s0036, Kalax.0311s0045, Kalax.0311s0047, Kalax.0312s0001, Kalax.0312s0006, Kalax.0312s0009, Kalax.0312s0010,
Kalax.0312s0011, Kalax.0312s0029, Kalax.0313s0018, Kalax.0314s0004, Kalax.0314s0015, Kalax.0314s0030, Kalax.0314s0034, Kalax.0314s0041, Kalax.0315s0010, Kalax.0315s0021, Kalax.0315s0031, Kalax.0315s0034, Kalax.0316s0007, Kalax.0316s0009, Kalax.0316s0018, Kalax.0316s0024, Kalax.0316s0025, Kalax.0316s0027, Kalax.0316s0041, Kalax.0316s0045, Kalax.0316s0046, Kalax.0317s0007, Kalax.0317s0014, Kalax.0317s0018, Kalax.0317s0024,
Kalax.0317s0027, Kalax.0317s0028, Kalax.0317s0031, Kalax.0318s0005, Kalax.0318s0011, Kalax.0318s0030, Kalax.0318s0032, Kalax.0318s0036, Kalax.0318s0037, Kalax.0319s0015, Kalax.0319s0029, Kalax.0319s0048, Kalax.0320s0012, Kalax.0320s0013, Kalax.0320s0015, Kalax.0320s0024, Kalax.0320s0028, Kalax.0320s0037, Kalax.0320s0038, Kalax.0320s0041, Kalax.0321s0021, Kalax.0321s0023, Kalax.0321s0038, Kalax.0322s0021, Kalax.0322s0022,
Kalax.0322s0023, Kalax.0322s0025, Kalax.0322s0026, Kalax.0322s0029, Kalax.0322s0032, Kalax.0322s0044, Kalax.0322s0054, Kalax.0322s0056, Kalax.0322s0061, Kalax.0322s0062, Kalax.0323s0019, Kalax.0324s0009, Kalax.0324s0020, Kalax.0324s0021, Kalax.0325s0001, Kalax.0325s0002, Kalax.0325s0006, Kalax.0325s0026, Kalax.0325s0027, Kalax.0326s0006, Kalax.0326s0011, Kalax.0326s0014, Kalax.0327s0001, Kalax.0327s0007, Kalax.0327s0009,
Kalax.0327s0015, Kalax.0327s0017, Kalax.0327s0026, Kalax.0327s0027, Kalax.0327s0036, Kalax.0327s0039, Kalax.0327s0041, Kalax.0327s0045, Kalax.0328s0008, Kalax.0328s0011, Kalax.0328s0020, Kalax.0328s0024, Kalax.0328s0027, Kalax.0328s0048, Kalax.0329s0008, Kalax.0329s0009, Kalax.0329s0012, Kalax.0329s0014, Kalax.0329s0015, Kalax.0329s0017, Kalax.0329s0019, Kalax.0329s0020, Kalax.0329s0027, Kalax.0329s0033, Kalax.0329s0035,
Kalax.0329s0051, Kalax.0330s0012, Kalax.0330s0014, Kalax.0330s0017, Kalax.0330s0033, Kalax.0330s0036, Kalax.0330s0040, Kalax.0331s0014, Kalax.0331s0018, Kalax.0331s0020, Kalax.0332s0018, Kalax.0332s0019, Kalax.0332s0031, Kalax.0333s0007, Kalax.0333s0021, Kalax.0333s0024, Kalax.0333s0027, Kalax.0333s0029, Kalax.0333s0036, Kalax.0333s0038, Kalax.0333s0042, Kalax.0335s0013, Kalax.0335s0018, Kalax.0335s0019, Kalax.0335s0031,
Kalax.0336s0006, Kalax.0336s0017, Kalax.0336s0022, Kalax.0336s0024, Kalax.0336s0025, Kalax.0336s0031, Kalax.0336s0038, Kalax.0336s0053, Kalax.0337s0003, Kalax.0337s0008, Kalax.0337s0015, Kalax.0337s0024, Kalax.0338s0001, Kalax.0338s0006, Kalax.0338s0016, Kalax.0338s0025, Kalax.0338s0028, Kalax.0339s0003, Kalax.0339s0015, Kalax.0339s0023, Kalax.0340s0015, Kalax.0340s0029, Kalax.0340s0036, Kalax.0341s0001, Kalax.0341s0002,
Kalax.0341s0003, Kalax.0341s0009, Kalax.0341s0010, Kalax.0341s0016, Kalax.0341s0033, Kalax.0341s0055, Kalax.0341s0059, Kalax.0342s0006, Kalax.0342s0029, Kalax.0342s0030, Kalax.0342s0035, Kalax.0343s0011, Kalax.0343s0015, Kalax.0344s0006, Kalax.0344s0008, Kalax.0344s0009, Kalax.0344s0013, Kalax.0345s0004, Kalax.0345s0006, Kalax.0345s0008, Kalax.0345s0009, Kalax.0345s0021, Kalax.0345s0046, Kalax.0345s0049, Kalax.0346s0006,
Kalax.0346s0009, Kalax.0346s0018, Kalax.0346s0025, Kalax.0346s0027, Kalax.0346s0031, Kalax.0346s0034, Kalax.0346s0036, Kalax.0346s0037, Kalax.0347s0003, Kalax.0347s0041, Kalax.0347s0046, Kalax.0347s0049, Kalax.0348s0029, Kalax.0348s0036, Kalax.0348s0038, Kalax.0348s0039, Kalax.0349s0006, Kalax.0349s0007, Kalax.0349s0010, Kalax.0349s0032, Kalax.0350s0013, Kalax.0350s0022, Kalax.0350s0023, Kalax.0351s0003, Kalax.0351s0018,
Kalax.0351s0022, Kalax.0351s0023, Kalax.0351s0030, Kalax.0351s0043, Kalax.0351s0052, Kalax.0351s0054, Kalax.0352s0013, Kalax.0352s0015, Kalax.0352s0025, Kalax.0352s0038, Kalax.0352s0046, Kalax.0352s0055, Kalax.0352s0056, Kalax.0353s0012, Kalax.0353s0015, Kalax.0354s0009, Kalax.0354s0010, Kalax.0354s0011, Kalax.0354s0014, Kalax.0354s0017, Kalax.0354s0024, Kalax.0354s0028, Kalax.0354s0031, Kalax.0354s0040, Kalax.0354s0042,
Kalax.0355s0002, Kalax.0355s0010, Kalax.0355s0015, Kalax.0355s0016, Kalax.0355s0027, Kalax.0355s0029, Kalax.0355s0030, Kalax.0356s0006, Kalax.0356s0008, Kalax.0356s0009, Kalax.0356s0012, Kalax.0356s0013, Kalax.0357s0002, Kalax.0357s0006, Kalax.0357s0007, Kalax.0357s0010, Kalax.0357s0023, Kalax.0357s0024, Kalax.0357s0025, Kalax.0358s0029, Kalax.0359s0004, Kalax.0359s0026, Kalax.0360s0005, Kalax.0360s0009, Kalax.0360s0015,
Kalax.0360s0017, Kalax.0360s0020, Kalax.0360s0052, Kalax.0360s0057, Kalax.0361s0004, Kalax.0361s0007, Kalax.0361s0013, Kalax.0361s0019, Kalax.0361s0032, Kalax.0361s0038, Kalax.0361s0045, Kalax.0362s0002, Kalax.0362s0017, Kalax.0362s0025, Kalax.0362s0037, Kalax.0362s0039, Kalax.0362s0040, Kalax.0363s0005, Kalax.0364s0002, Kalax.0364s0004, Kalax.0364s0005, Kalax.0364s0013, Kalax.0364s0024, Kalax.0364s0025, Kalax.0364s0031,
Kalax.0364s0033, Kalax.0364s0038, Kalax.0365s0011, Kalax.0365s0023, Kalax.0365s0030, Kalax.0366s0002, Kalax.0366s0028, Kalax.0366s0032, Kalax.0366s0034, Kalax.0367s0014, Kalax.0368s0007, Kalax.0368s0008, Kalax.0368s0010, Kalax.0368s0016, Kalax.0368s0018, Kalax.0368s0019, Kalax.0368s0028, Kalax.0368s0037, Kalax.0368s0039, Kalax.0369s0005, Kalax.0369s0035, Kalax.0369s0036, Kalax.0370s0003, Kalax.0370s0009, Kalax.0370s0014,
Kalax.0370s0034, Kalax.0370s0035, Kalax.0371s0001, Kalax.0371s0015, Kalax.0371s0020, Kalax.0371s0031, Kalax.0371s0055, Kalax.0372s0005, Kalax.0372s0011, Kalax.0372s0014, Kalax.0372s0021, Kalax.0372s0024, Kalax.0372s0030, Kalax.0372s0034, Kalax.0373s0013, Kalax.0373s0032, Kalax.0373s0033, Kalax.0374s0023, Kalax.0374s0025, Kalax.0375s0014, Kalax.0375s0015, Kalax.0375s0023, Kalax.0375s0028, Kalax.0375s0032, Kalax.0375s0034,
Kalax.0375s0037, Kalax.0375s0038, Kalax.0375s0050, Kalax.0375s0052, Kalax.0375s0053, Kalax.0375s0055, Kalax.0376s0017, Kalax.0376s0033, Kalax.0377s0006, Kalax.0377s0014, Kalax.0377s0020, Kalax.0377s0022, Kalax.0377s0031, Kalax.0377s0037, Kalax.0377s0039, Kalax.0377s0040, Kalax.0377s0051, Kalax.0377s0053, Kalax.0378s0020, Kalax.0379s0014, Kalax.0379s0015, Kalax.0379s0017, Kalax.0379s0018, Kalax.0379s0019, Kalax.0379s0033,
Kalax.0380s0025, Kalax.0380s0026, Kalax.0381s0001, Kalax.0381s0017, Kalax.0381s0019, Kalax.0381s0024, Kalax.0382s0006, Kalax.0382s0014, Kalax.0382s0027, Kalax.0382s0028, Kalax.0383s0001, Kalax.0383s0004, Kalax.0383s0020, Kalax.0383s0032, Kalax.0383s0037, Kalax.0384s0002, Kalax.0384s0004, Kalax.0384s0017, Kalax.0384s0019, Kalax.0384s0023, Kalax.0384s0025, Kalax.0384s0032, Kalax.0384s0035, Kalax.0385s0006, Kalax.0385s0008,
Kalax.0385s0011, Kalax.0385s0013, Kalax.0385s0015, Kalax.0385s0017, Kalax.0385s0019, Kalax.0385s0022, Kalax.0385s0024, Kalax.0385s0031, Kalax.0385s0033, Kalax.0385s0040, Kalax.0385s0046, Kalax.0385s0047, Kalax.0386s0002, Kalax.0386s0003, Kalax.0386s0027, Kalax.0386s0034, Kalax.0387s0001, Kalax.0387s0017, Kalax.0387s0020, Kalax.0387s0021, Kalax.0387s0027, Kalax.0387s0037, Kalax.0387s0044, Kalax.0387s0049, Kalax.0387s0053,
Kalax.0388s0011, Kalax.0388s0016, Kalax.0388s0017, Kalax.0388s0027, Kalax.0388s0028, Kalax.0388s0030, Kalax.0389s0019, Kalax.0389s0023, Kalax.0389s0032, Kalax.0390s0002, Kalax.0390s0003, Kalax.0390s0004, Kalax.0390s0012, Kalax.0390s0013, Kalax.0390s0014, Kalax.0391s0015, Kalax.0391s0022, Kalax.0391s0034, Kalax.0392s0003, Kalax.0392s0009, Kalax.0392s0014, Kalax.0392s0019, Kalax.0392s0026, Kalax.0393s0007, Kalax.0393s0012,
Kalax.0393s0014, Kalax.0393s0020, Kalax.0393s0027, Kalax.0393s0030, Kalax.0393s0032, Kalax.0394s0046, Kalax.0394s0051, Kalax.0395s0013, Kalax.0395s0018, Kalax.0395s0019, Kalax.0395s0021, Kalax.0395s0034, Kalax.0395s0037, Kalax.0396s0001, Kalax.0396s0007, Kalax.0396s0037, Kalax.0397s0002, Kalax.0397s0006, Kalax.0397s0007, Kalax.0397s0018, Kalax.0397s0019, Kalax.0397s0023, Kalax.0397s0028, Kalax.0398s0016, Kalax.0398s0021,
Kalax.0398s0025, Kalax.0398s0027, Kalax.0398s0031, Kalax.0399s0018, Kalax.0399s0022, Kalax.0399s0032, Kalax.0399s0034, Kalax.0399s0039, Kalax.0399s0046, Kalax.0400s0023, Kalax.0400s0025, Kalax.0400s0029, Kalax.0401s0002, Kalax.0401s0008, Kalax.0401s0009, Kalax.0401s0010, Kalax.0401s0011, Kalax.0401s0017, Kalax.0401s0027, Kalax.0402s0008, Kalax.0402s0015, Kalax.0402s0021, Kalax.0402s0024, Kalax.0402s0039, Kalax.0402s0040,
Kalax.0403s0008, Kalax.0403s0009, Kalax.0403s0011, Kalax.0403s0015, Kalax.0403s0021, Kalax.0403s0029, Kalax.0403s0030, Kalax.0403s0033, Kalax.0403s0037, Kalax.0403s0038, Kalax.0403s0039, Kalax.0405s0011, Kalax.0406s0007, Kalax.0406s0021, Kalax.0407s0002, Kalax.0407s0010, Kalax.0407s0015, Kalax.0407s0017, Kalax.0407s0022, Kalax.0407s0025, Kalax.0407s0030, Kalax.0407s0032, Kalax.0407s0033, Kalax.0407s0036, Kalax.0407s0039,
Kalax.0407s0042, Kalax.0408s0009, Kalax.0408s0011, Kalax.0408s0017, Kalax.0408s0045, Kalax.0409s0005, Kalax.0409s0029, Kalax.0409s0036, Kalax.0409s0037, Kalax.0409s0038, Kalax.0410s0004, Kalax.0410s0016, Kalax.0410s0022, Kalax.0410s0023, Kalax.0410s0038, Kalax.0410s0039, Kalax.0410s0040, Kalax.0411s0013, Kalax.0411s0035, Kalax.0412s0002, Kalax.0412s0003, Kalax.0412s0011, Kalax.0412s0017, Kalax.0413s0008, Kalax.0413s0017,
Kalax.0413s0022, Kalax.0413s0034, Kalax.0414s0012, Kalax.0414s0017, Kalax.0414s0026, Kalax.0414s0027, Kalax.0414s0028, Kalax.0414s0031, Kalax.0414s0033, Kalax.0414s0036, Kalax.0415s0007, Kalax.0415s0009, Kalax.0415s0011, Kalax.0415s0014, Kalax.0415s0015, Kalax.0416s0009, Kalax.0416s0010, Kalax.0416s0026, Kalax.0416s0034, Kalax.0417s0035, Kalax.0418s0001, Kalax.0418s0002, Kalax.0418s0004, Kalax.0418s0008, Kalax.0418s0033,
Kalax.0419s0008, Kalax.0419s0009, Kalax.0419s0010, Kalax.0419s0011, Kalax.0419s0014, Kalax.0419s0022, Kalax.0420s0009, Kalax.0420s0010, Kalax.0420s0016, Kalax.0420s0020, Kalax.0420s0031, Kalax.0420s0033, Kalax.0420s0036, Kalax.0420s0053, Kalax.0421s0003, Kalax.0421s0010, Kalax.0421s0023, Kalax.0421s0026, Kalax.0421s0028, Kalax.0421s0032, Kalax.0421s0042, Kalax.0421s0043, Kalax.0421s0046, Kalax.0421s0048, Kalax.0421s0049,
Kalax.0421s0054, Kalax.0422s0003, Kalax.0422s0014, Kalax.0422s0025, Kalax.0422s0031, Kalax.0423s0001, Kalax.0423s0010, Kalax.0423s0013, Kalax.0423s0018, Kalax.0423s0020, Kalax.0423s0027, Kalax.0424s0006, Kalax.0424s0024, Kalax.0425s0006, Kalax.0425s0013, Kalax.0425s0030, Kalax.0425s0035, Kalax.0426s0006, Kalax.0427s0022, Kalax.0427s0026, Kalax.0427s0027, Kalax.0428s0007, Kalax.0428s0023, Kalax.0428s0027, Kalax.0429s0011,
Kalax.0429s0014, Kalax.0429s0021, Kalax.0429s0025, Kalax.0429s0026, Kalax.0430s0003, Kalax.0430s0029, Kalax.0431s0008, Kalax.0431s0017, Kalax.0432s0017, Kalax.0432s0020, Kalax.0432s0030, Kalax.0432s0031, Kalax.0433s0002, Kalax.0433s0021, Kalax.0434s0033, Kalax.0434s0037, Kalax.0435s0004, Kalax.0435s0008, Kalax.0435s0010, Kalax.0435s0023, Kalax.0436s0009, Kalax.0436s0010, Kalax.0436s0013, Kalax.0436s0014, Kalax.0437s0008,
Kalax.0437s0028, Kalax.0437s0041, Kalax.0437s0042, Kalax.0437s0050, Kalax.0437s0052, Kalax.0438s0036, Kalax.0439s0008, Kalax.0439s0009, Kalax.0439s0024, Kalax.0439s0029, Kalax.0439s0039, Kalax.0439s0042, Kalax.0440s0013, Kalax.0440s0021, Kalax.0441s0001, Kalax.0441s0010, Kalax.0441s0015, Kalax.0441s0023, Kalax.0441s0029, Kalax.0441s0031, Kalax.0441s0035, Kalax.0441s0036, Kalax.0441s0041, Kalax.0441s0042, Kalax.0441s0051,
Kalax.0441s0053, Kalax.0442s0003, Kalax.0442s0007, Kalax.0442s0033, Kalax.0442s0043, Kalax.0442s0048, Kalax.0442s0049, Kalax.0443s0016, Kalax.0443s0017, Kalax.0443s0020, Kalax.0444s0011, Kalax.0444s0012, Kalax.0444s0029, Kalax.0445s0002, Kalax.0445s0010, Kalax.0445s0011, Kalax.0445s0012, Kalax.0445s0036, Kalax.0445s0039, Kalax.0445s0044, Kalax.0445s0046, Kalax.0445s0048, Kalax.0445s0050, Kalax.0446s0004, Kalax.0446s0014,
Kalax.0446s0028, Kalax.0446s0031, Kalax.0446s0035, Kalax.0447s0021, Kalax.0447s0023, Kalax.0447s0024, Kalax.0447s0028, Kalax.0447s0029, Kalax.0448s0006, Kalax.0448s0011, Kalax.0448s0021, Kalax.0448s0026, Kalax.0448s0031, Kalax.0449s0007, Kalax.0449s0013, Kalax.0449s0019, Kalax.0449s0024, Kalax.0449s0027, Kalax.0449s0034, Kalax.0450s0001, Kalax.0450s0007, Kalax.0450s0020, Kalax.0450s0022, Kalax.0450s0038, Kalax.0450s0039,
Kalax.0450s0042, Kalax.0450s0043, Kalax.0451s0002, Kalax.0451s0015, Kalax.0451s0021, Kalax.0451s0031, Kalax.0451s0045, Kalax.0451s0047, Kalax.0451s0050, Kalax.0451s0052, Kalax.0451s0053, Kalax.0451s0054, Kalax.0451s0057, Kalax.0451s0059, Kalax.0451s0060, Kalax.0452s0016, Kalax.0452s0020, Kalax.0452s0031, Kalax.0453s0005, Kalax.0453s0013, Kalax.0453s0023, Kalax.0453s0032, Kalax.0454s0002, Kalax.0454s0020, Kalax.0455s0016,
Kalax.0456s0001, Kalax.0456s0009, Kalax.0457s0002, Kalax.0457s0009, Kalax.0457s0010, Kalax.0457s0031, Kalax.0457s0034, Kalax.0457s0037, Kalax.0457s0040, Kalax.0458s0016, Kalax.0458s0019, Kalax.0458s0033, Kalax.0459s0008, Kalax.0460s0021, Kalax.0460s0026, Kalax.0461s0001, Kalax.0461s0008, Kalax.0461s0009, Kalax.0462s0012, Kalax.0462s0017, Kalax.0462s0028, Kalax.0462s0029, Kalax.0462s0030, Kalax.0462s0034, Kalax.0463s0001,
Kalax.0463s0007, Kalax.0463s0011, Kalax.0463s0020, Kalax.0464s0004, Kalax.0464s0005, Kalax.0464s0009, Kalax.0464s0022, Kalax.0464s0027, Kalax.0465s0011, Kalax.0465s0012, Kalax.0465s0018, Kalax.0465s0019, Kalax.0465s0020, Kalax.0466s0003, Kalax.0466s0019, Kalax.0467s0007, Kalax.0467s0009, Kalax.0467s0012, Kalax.0467s0013, Kalax.0468s0012, Kalax.0468s0026, Kalax.0468s0030, Kalax.0469s0003, Kalax.0469s0007, Kalax.0469s0010,
Kalax.0469s0022, Kalax.0470s0012, Kalax.0470s0031, Kalax.0471s0014, Kalax.0471s0023, Kalax.0471s0025, Kalax.0472s0015, Kalax.0472s0022, Kalax.0472s0025, Kalax.0473s0010, Kalax.0473s0011, Kalax.0473s0015, Kalax.0473s0023, Kalax.0473s0027, Kalax.0473s0030, Kalax.0473s0037, Kalax.0473s0038, Kalax.0474s0025, Kalax.0475s0004, Kalax.0475s0013, Kalax.0475s0016, Kalax.0475s0022, Kalax.0476s0001, Kalax.0476s0002, Kalax.0476s0014,
Kalax.0476s0016, Kalax.0476s0017, Kalax.0476s0034, Kalax.0476s0036, Kalax.0476s0046, Kalax.0476s0051, Kalax.0477s0003, Kalax.0477s0005, Kalax.0477s0006, Kalax.0477s0015, Kalax.0478s0009, Kalax.0478s0022, Kalax.0479s0003, Kalax.0479s0011, Kalax.0479s0023, Kalax.0481s0002, Kalax.0481s0010, Kalax.0481s0017, Kalax.0481s0018, Kalax.0481s0019, Kalax.0481s0022, Kalax.0481s0027, Kalax.0481s0029, Kalax.0481s0030, Kalax.0481s0033,
Kalax.0482s0008, Kalax.0482s0013, Kalax.0482s0020, Kalax.0482s0024, Kalax.0483s0001, Kalax.0483s0014, Kalax.0483s0022, Kalax.0483s0029, Kalax.0484s0007, Kalax.0484s0030, Kalax.0485s0006, Kalax.0485s0010, Kalax.0485s0012, Kalax.0485s0016, Kalax.0485s0022, Kalax.0485s0023, Kalax.0485s0039, Kalax.0485s0040, Kalax.0485s0041, Kalax.0486s0020, Kalax.0487s0001, Kalax.0487s0020, Kalax.0487s0030, Kalax.0487s0034, Kalax.0487s0037,
Kalax.0488s0004, Kalax.0488s0007, Kalax.0490s0006, Kalax.0490s0026, Kalax.0490s0029, Kalax.0490s0032, Kalax.0490s0036, Kalax.0491s0003, Kalax.0491s0022, Kalax.0491s0028, Kalax.0492s0006, Kalax.0492s0013, Kalax.0492s0015, Kalax.0492s0016, Kalax.0492s0017, Kalax.0492s0018, Kalax.0492s0019, Kalax.0492s0024, Kalax.0492s0025, Kalax.0492s0027, Kalax.0492s0040, Kalax.0493s0007, Kalax.0493s0031, Kalax.0493s0041, Kalax.0493s0042,
Kalax.0493s0044, Kalax.0493s0057, Kalax.0493s0058, Kalax.0494s0004, Kalax.0494s0005, Kalax.0494s0006, Kalax.0494s0008, Kalax.0494s0009, Kalax.0494s0011, Kalax.0495s0008, Kalax.0495s0011, Kalax.0495s0019, Kalax.0496s0017, Kalax.0496s0034, Kalax.0497s0003, Kalax.0497s0005, Kalax.0497s0009, Kalax.0497s0015, Kalax.0497s0021, Kalax.0497s0027, Kalax.0498s0009, Kalax.0499s0019, Kalax.0499s0026, Kalax.0500s0002, Kalax.0500s0005,
Kalax.0500s0006, Kalax.0500s0010, Kalax.0500s0019, Kalax.0501s0006, Kalax.0501s0009, Kalax.0501s0013, Kalax.0501s0019, Kalax.0501s0020, Kalax.0502s0004, Kalax.0502s0006, Kalax.0502s0007, Kalax.0502s0030, Kalax.0503s0008, Kalax.0503s0013, Kalax.0503s0034, Kalax.0503s0035, Kalax.0504s0003, Kalax.0504s0011, Kalax.0505s0003, Kalax.0505s0007, Kalax.0505s0013, Kalax.0505s0014, Kalax.0505s0015, Kalax.0505s0018, Kalax.0506s0007,
Kalax.0506s0016, Kalax.0507s0020, Kalax.0507s0022, Kalax.0508s0013, Kalax.0509s0009, Kalax.0509s0022, Kalax.0509s0024, Kalax.0510s0005, Kalax.0510s0008, Kalax.0510s0011, Kalax.0510s0012, Kalax.0510s0013, Kalax.0510s0014, Kalax.0510s0015, Kalax.0510s0018, Kalax.0510s0021, Kalax.0510s0023, Kalax.0511s0008, Kalax.0511s0010, Kalax.0511s0018, Kalax.0512s0006, Kalax.0512s0008, Kalax.0512s0012, Kalax.0512s0033, Kalax.0513s0001,
Kalax.0513s0003, Kalax.0513s0004, Kalax.0513s0014, Kalax.0513s0015, Kalax.0513s0018, Kalax.0513s0020, Kalax.0514s0011, Kalax.0514s0015, Kalax.0514s0036, Kalax.0515s0006, Kalax.0515s0013, Kalax.0515s0022, Kalax.0515s0028, Kalax.0515s0031, Kalax.0516s0005, Kalax.0516s0008, Kalax.0516s0022, Kalax.0516s0027, Kalax.0516s0028, Kalax.0516s0031, Kalax.0516s0032, Kalax.0517s0007, Kalax.0517s0015, Kalax.0517s0016, Kalax.0518s0003,
Kalax.0518s0009, Kalax.0518s0010, Kalax.0518s0011, Kalax.0518s0014, Kalax.0518s0018, Kalax.0518s0024, Kalax.0520s0005, Kalax.0520s0008, Kalax.0520s0011, Kalax.0520s0019, Kalax.0521s0003, Kalax.0521s0020, Kalax.0522s0003, Kalax.0522s0012, Kalax.0522s0022, Kalax.0522s0034, Kalax.0523s0007, Kalax.0523s0010, Kalax.0524s0016, Kalax.0525s0006, Kalax.0525s0016, Kalax.0526s0002, Kalax.0526s0014, Kalax.0527s0005, Kalax.0527s0007,
Kalax.0527s0009, Kalax.0527s0018, Kalax.0527s0019, Kalax.0527s0021, Kalax.0527s0022, Kalax.0527s0031, Kalax.0528s0002, Kalax.0528s0012, Kalax.0528s0013, Kalax.0529s0006, Kalax.0529s0011, Kalax.0529s0017, Kalax.0529s0029, Kalax.0530s0002, Kalax.0530s0014, Kalax.0530s0015, Kalax.0530s0016, Kalax.0530s0020, Kalax.0531s0003, Kalax.0531s0011, Kalax.0532s0001, Kalax.0532s0017, Kalax.0534s0009, Kalax.0534s0012, Kalax.0534s0016,
Kalax.0535s0008, Kalax.0535s0026, Kalax.0535s0028, Kalax.0536s0033, Kalax.0537s0022, Kalax.0538s0010, Kalax.0539s0011, Kalax.0539s0012, Kalax.0539s0015, Kalax.0539s0019, Kalax.0539s0024, Kalax.0540s0002, Kalax.0540s0003, Kalax.0540s0008, Kalax.0540s0010, Kalax.0540s0011, Kalax.0540s0017, Kalax.0541s0011, Kalax.0541s0023, Kalax.0541s0039, Kalax.0542s0008, Kalax.0542s0016, Kalax.0542s0017, Kalax.0542s0018, Kalax.0543s0003,
Kalax.0543s0010, Kalax.0543s0022, Kalax.0543s0024, Kalax.0543s0026, Kalax.0543s0033, Kalax.0543s0038, Kalax.0544s0001, Kalax.0544s0002, Kalax.0544s0003, Kalax.0544s0004, Kalax.0544s0005, Kalax.0544s0006, Kalax.0544s0008, Kalax.0544s0024, Kalax.0544s0029, Kalax.0544s0030, Kalax.0544s0040, Kalax.0544s0041, Kalax.0544s0046, Kalax.0545s0001, Kalax.0545s0002, Kalax.0545s0006, Kalax.0545s0016, Kalax.0545s0020, Kalax.0546s0001,
Kalax.0546s0003, Kalax.0546s0017, Kalax.0547s0009, Kalax.0547s0010, Kalax.0547s0020, Kalax.0548s0011, Kalax.0548s0017, Kalax.0549s0025, Kalax.0550s0002, Kalax.0550s0006, Kalax.0550s0019, Kalax.0550s0025, Kalax.0552s0003, Kalax.0552s0013, Kalax.0552s0021, Kalax.0552s0027, Kalax.0552s0028, Kalax.0553s0009, Kalax.0554s0003, Kalax.0554s0011, Kalax.0554s0020, Kalax.0554s0023, Kalax.0554s0028, Kalax.0555s0007, Kalax.0555s0011,
Kalax.0555s0018, Kalax.0555s0020, Kalax.0555s0022, Kalax.0555s0024, Kalax.0555s0025, Kalax.0555s0027, Kalax.0555s0029, Kalax.0555s0030, Kalax.0556s0007, Kalax.0556s0008, Kalax.0557s0006, Kalax.0557s0010, Kalax.0557s0013, Kalax.0558s0003, Kalax.0558s0006, Kalax.0558s0009, Kalax.0558s0013, Kalax.0558s0014, Kalax.0558s0015, Kalax.0559s0011, Kalax.0559s0013, Kalax.0559s0030, Kalax.0560s0007, Kalax.0560s0008, Kalax.0560s0009,
Kalax.0560s0012, Kalax.0560s0020, Kalax.0561s0001, Kalax.0562s0012, Kalax.0563s0002, Kalax.0563s0010, Kalax.0563s0011, Kalax.0563s0021, Kalax.0564s0001, Kalax.0564s0008, Kalax.0564s0020, Kalax.0565s0002, Kalax.0565s0005, Kalax.0565s0009, Kalax.0565s0010, Kalax.0565s0014, Kalax.0565s0018, Kalax.0565s0020, Kalax.0565s0032, Kalax.0566s0012, Kalax.0566s0013, Kalax.0566s0024, Kalax.0566s0027, Kalax.0566s0029, Kalax.0566s0031,
Kalax.0567s0013, Kalax.0568s0002, Kalax.0568s0010, Kalax.0568s0012, Kalax.0568s0015, Kalax.0568s0020, Kalax.0568s0021, Kalax.0568s0035, Kalax.0568s0037, Kalax.0569s0014, Kalax.0570s0013, Kalax.0572s0011, Kalax.0572s0014, Kalax.0572s0019, Kalax.0572s0021, Kalax.0572s0023, Kalax.0572s0024, Kalax.0573s0001, Kalax.0573s0002, Kalax.0573s0010, Kalax.0573s0015, Kalax.0573s0019, Kalax.0573s0024, Kalax.0574s0004, Kalax.0574s0007

Regulon: Kalax.0027s0136 targets
